Drug metabolism - other enzymes in Clostridium massiliodielmoense
Subsystem of 1776385.3 (emmamglass/ProbioticsAndWomensHealth), a genome-scale metabolic model of Clostridium massiliodielmoense. It holds 8 reactions and 11 genes.
The model file names no subsystems; reactions are grouped by the subsystem or pathway that their identifiers have in BiGG, VMH, KEGG or MetaCyc, so a group may be only a fragment of its pathway.
The model names genes by KEGG entries, such as cno:NT01CX_1811. These are probably homologs, not this organism's own genes.

1. 6-Methylthiopurine 5'-Monophosphate Ribonucleotide:Diphosphate Phospho-D-Ribosyltransferase, EC 2.4.2.8
   6-Methylmercaptopurine + PRPP ⇌ 6-Methylthioinosine-5'-monophosphate + PPi + H+  (cytosol)
   Genes: cno:NT01CX_1811 or cno:NT01CX_1039

2. 6-Thioinosine 5'-Monophosphate:Diphosphate Phospho-D-Ribosyltransferase, EC 2.4.2.8
   Mercaptopurine + PRPP ⇌ 6-Thioinosine 5'-monophosphate + PPi + H+  (cytosol)
   Genes: cno:NT01CX_1811 or cno:NT01CX_1039

3. 6-thioinosine 5'-monophosphate:NAD+ oxidoreductase, EC 1.1.1.205
   H2O + NAD + 6-Thioinosine 5'-monophosphate ⇌ 6-Thioxanthine 5'-monophosphate + NADH + H+  (cytosol)
   Genes: cno:NT01CX_0460 or mka:MK1600 or sdi:SDIMI_v3c07870

4. 6-Thioxanthine 5'-Monophosphate:L-Glutamine Amido-Ligase (Amp-Forming), EC 6.3.5.2
   H2O + ATP + L-Glutamine + 6-Thioxanthine 5'-monophosphate ⇌ 6-Thioguanosine monophosphate + PPi + AMP + L-Glutamate + 3 H+  (cytosol)
   Genes: lsz:JCM16776_0247 or cno:NT01CX_0459

5. 6-Thioguanosine Monophosphate:Diphosphate Phospho-D-Ribosyltransferase, EC 2.4.2.8
   Thioguanine + PRPP ⇌ 6-Thioguanosine monophosphate + PPi + H+  (cytosol)
   Genes: cno:NT01CX_1811 or cno:NT01CX_1039

6. 5'-deoxy-5-fluorocytidine aminohydrolase, EC 3.5.4.5
   5'-Deoxy-5-fluorocytidine + H2O + H+ ⇌ Doxifluridine + NH3  (cytosol)
   Genes: cno:NT01CX_0044

7. ATP:5-fluorouridine 5'-phosphotransferase, EC 2.7.1.48
   5-Fluorouridine + ATP ⇌ 5-Fluorouridine monophosphate + ADP + H+  (cytosol)
   Genes: cno:NT01CX_1382 or cno:NT01CX_2269

8. ATP:5-fluorodeoxyuridine 5'-phosphotransferase, EC 2.7.1.21
   Floxuridine + ATP ⇌ 5-Fluorodeoxyuridine monophosphate + ADP + H+  (cytosol)
   Genes: cno:NT01CX_0551